# Drug metabolism - other enzymes - Anopheles coustani
KEGG pathway acos00983
Organism: Anopheles coustani (Eukaryotes > Animals > Insects > Diptera)
The steps and any description are KEGG's general ones. This genome's genes are matched to them by orthology.
Only part of this genome's gene assignments is listed here.
Class: Metabolism > Xenobiotics biodegradation and metabolism

[Reactions]
5'-Deoxy-5-fluorocytidine => Doxifluridine (JP19/INN). 5'-Deoxy-5-fluorocytidine + H2O <=> 5'-Deoxy-5-fluorouridine + Ammonia (R08221, EC 3.5.4.5). Catalysed by cytidine deaminase: 131266243.
Fluorouracil (JP19/USP/INN) => 5,6-Dihydro-5-fluorouracil. 5-FU + NADPH + H+ <=> 5,6-Dihydro-5-fluorouracil + NADP+ (R08226, EC 1.3.1.2). Catalysed by dihydropyrimidine dehydrogenase (NADP+): su(r) (131269174).
5,6-Dihydro-5-fluorouracil => alpha-Fluoro-beta-ureidopropionic acid. 5,6-Dihydro-5-fluorouracil + H2O <=> alpha-Fluoro-beta-ureidopropionic acid (R08227, EC 3.5.2.2). Catalysed by dihydropyrimidinase: CRMP (131272640).
alpha-Fluoro-beta-ureidopropionic acid => alpha-Fluoro-beta-alanine. alpha-Fluoro-beta-ureidopropionic acid + H2O <=> alpha-Fluoro-beta-alanine + CO2 + Ammonia (R08228, EC 3.5.1.6). Catalysed by beta-ureidopropionase: 131266535.
Fluorouracil (JP19/USP/INN) <=> 5-Fluorouridine. 5-FU + alpha-D-Ribose 1-phosphate <=> 5-Fluorouridine + Orthophosphate (R08229, EC 2.4.2.3). Catalysed by uridine phosphorylase: 131269537.
5-Fluorouridine monophosphate => 5-Fluorouridine diphosphate. ATP + 5-Fluorouridine monophosphate <=> ADP + 5-Fluorouridine diphosphate (R11891, EC 2.7.4.14). Catalysed by UMP-CMP kinase: Dak1 (131261217).
5-Fluorouridine diphosphate => 5-Fluorodeoxyuridine diphosphate. 5-Fluorodeoxyuridine diphosphate + Thioredoxin disulfide + H2O <=> 5-Fluorouridine diphosphate + Thioredoxin (R11893, EC 1.17.4.1). Catalysed by ribonucleoside-diphosphate reductase subunit M1: RnrL (131267427); ribonucleoside-diphosphate reductase subunit M2: RnrS (131267651).
5-Fluorodeoxyuridine triphosphate => 5-Fluorodeoxyuridine monophosphate. 5-Fluorodeoxyuridine triphosphate + H2O <=> 5-Fluorodeoxyuridine monophosphate + Diphosphate (R11896, EC 3.6.1.23). Catalysed by dUTP diphosphatase: dUTPase (131267613).
5-Fluorodeoxyuridine monophosphate => 5-Fluorodeoxyuridine diphosphate. ATP + 5-Fluorodeoxyuridine monophosphate <=> ADP + 5-Fluorodeoxyuridine diphosphate (R11892, EC 2.7.4.14). Catalysed by UMP-CMP kinase: Dak1.
Fluorouracil (JP19/USP/INN) => 5-Fluorouridine monophosphate. 5-FU + 5-Phospho-alpha-D-ribose 1-diphosphate <=> 5-Fluorouridine monophosphate + Diphosphate (R08231, EC 2.4.2.10). Catalysed by uridine monophosphate synthetase: r-l (131260868).
Mercaptopurine (INN) => 6-Thiourate. 6-Mercaptopurine + 2 H2O + 2 Oxygen <=> 6-Thiourate + 2 Hydrogen peroxide (R08235, EC 1.17.3.2). Catalysed by xanthine dehydrogenase/oxidase: 131262390, 131265118, 131265898.
6-Thioinosine-5'-monophosphate => 6-Thioxanthine 5'-monophosphate. 6-Thioinosine-5'-monophosphate + NAD+ + H2O <=> 6-Thioxanthine 5'-monophosphate + NADH + H+ (R08240, EC 1.1.1.205). Catalysed by IMP dehydrogenase: ras (131260753).
6-Thioxanthine 5'-monophosphate => 6-Thioguanosine monophosphate. 6-Thioxanthine 5'-monophosphate + ATP + L-Glutamine + H2O <=> 6-Thioguanosine monophosphate + AMP + Diphosphate + L-Glutamate (R08244, EC 6.3.5.2). Catalysed by GMP synthase (glutamine-hydrolysing): bur (131267225).
6-Mercaptopurine ribonucleoside triphosphate => 6-Thioinosine-5'-monophosphate. 6-Mercaptopurine ribonucleoside triphosphate + H2O <=> 6-Thioinosine-5'-monophosphate + Diphosphate (R08243, EC 3.6.1.66). Catalysed by XTP/dITP diphosphohydrolase: 131261940.
SN-38 => SN38 glucuronide. SN-38 + UDP-glucuronate <=> SN38 glucuronide + UDP (R08259, EC 2.4.1.17). Catalysed by glucuronosyltransferase: 131261104.
SN38 glucuronide => SN-38. SN38 glucuronide + H2O <=> SN-38 + D-Glucuronate (R08260, EC 3.2.1.31). Catalysed by beta-glucuronidase: 131260832.
